Organism: Tripterygium wilfordii
Source: MapMan bin assignment (PLAZA 5.0)

Genes assigned to this bin (8):
TWI09G0647 TWI38G0749 TWI39G0761 TWI73G0014 TWI73G0460 TWI75G1145 TWI79G0871 TWI79G1662

MapMan bin: Cytoskeleton organisation > microtubular network > Kinesin microtubule-based motor protein activities > motor protein (Kinesin-12)
Identifier: 20.1.3.10
Parent bin: Cytoskeleton organisation > microtubular network > Kinesin microtubule-based motor protein activities
